MapMan bin: Protein biosynthesis > mRNA quality control > Exon Junction complex (EJC) > peripheral components > component RNPS1
Species: Actinidia chinensis
Database: MapMan bin assignment (PLAZA 5.0)
Identifier: 17.3.1.2.1
Parent bin: Protein biosynthesis > mRNA quality control > Exon Junction complex (EJC) > peripheral components

Genes assigned to this bin (1):
- Actinidia07350
